Glycine biosynthesis in candidate division TM6 bacterium JCVI TM6SC1

Class: Amino-acid biosynthesis. Proteins placed by automatic annotation (unreviewed entries).

Sub-pathway: glycine from L-serine
Step 1 of 1: glycine hydroxymethyltransferase (EC 2.1.2.1). Genes: glyA (J120_00125, A0A0D2JE90)
  (6R)-5,10-methylene-5,6,7,8-tetrahydrofolate + glycine + H2O = (6S)-5,6,7,8-tetrahydrofolate + L-serine [RHEA:15481]
